Ligand: CNTNAP1
Organism: Equus caballus

Receptors in cell-cell communication lists:
NFASC: listed by ConnectomeDB2025; inferred from the human pair; PMID 11839274